MapMan bin: Protein modification > phosphorylation > CAMK protein kinase superfamily > protein kinase (PEPRK)
Species: Chenopodium quinoa
Database: MapMan bin assignment (MapMan store resource 546)
Identifier: 18.4.5.6
Parent bin: Protein modification > phosphorylation > CAMK protein kinase superfamily

Genes assigned to this bin (6):
- aur62016041-ra
- aur62018998-ra
- aur62011727-ra
- aur62012900-ra
- aur62021247-ra
- aur62027840-ra
